Tyrosine, Tryptophan, and Phenylalanine Metabolism in Nitrospira moscoviensis NSP M 1
Subsystem of EMBL GEMs Nitrospira moscoviensis NSP M 1, a genome-scale metabolic model of Nitrospira moscoviensis NSP M 1. It holds 21 reactions and 25 genes.
The model file names no subsystems; reactions are grouped by the subsystem or pathway that their identifiers have in BiGG, VMH, KEGG or MetaCyc, so a group may be only a fragment of its pathway.

1. 3-deoxy-D-arabino-heptulosonate 7-phosphate synthetase (DDPA), EC 2.5.1.54
   D-Erythrose 4-phosphate + H2O + Phosphoenolpyruvate -> 2-Dehydro-3-deoxy-D-arabino-heptonate 7-phosphate + Phosphate  (cytosol)
   Genes: WP_053378227.1 or WP_053380790.1

2. 3-dehydroquinate synthase (DHQS), EC 4.2.3.4
   2-Dehydro-3-deoxy-D-arabino-heptonate 7-phosphate -> 3-Dehydroquinate + Phosphate  (cytosol)
   Genes: WP_083447781.1

3. 3-dehydroquinate dehydratase, irreversible (DHQTi), EC 4.2.1.10
   3-Dehydroquinate -> 3-Dehydroshikimate + H2O  (cytosol)
   Genes: WP_053379654.1

4. Shikimate dehydrogenase (SHK3Dr), EC 1.1.1.282
   3-Dehydroshikimate + H+ + NADPH <-> NADP+ + Shikimate  (cytosol)
   Genes: WP_053381948.1

5. Shikimate kinase (SHKK), EC 2.7.1.71
   ATP + Shikimate -> ADP + H+ + Shikimate 5-phosphate  (cytosol)
   Genes: WP_053378248.1

6. 3-phosphoshikimate 1-carboxyvinyltransferase (PSCVT), EC 2.5.1.19
   Phosphoenolpyruvate + Shikimate 5-phosphate <-> 5-O-(1-Carboxyvinyl)-3-phosphoshikimate + Phosphate  (cytosol)
   Genes: WP_053378228.1

7. Chorismate synthase (CHORS), EC 4.2.3.5
   5-O-(1-Carboxyvinyl)-3-phosphoshikimate -> Chorismate + Phosphate  (cytosol)
   Genes: WP_053379048.1

8. Anthranilate synthase (ANS), EC 4.1.3.27
   Chorismate + L-Glutamine -> Anthranilate + L-Glutamate + H+ + Pyruvate  (cytosol)
   Genes: WP_053378087.1 or WP_053378212.1 or (WP_053379838.1 and WP_053379839.1)

9. Anthranilate phosphoribosyltransferase (ANPRT), EC 2.4.2.18
   Anthranilate + 5-Phospho-alpha-D-ribose 1-diphosphate -> Diphosphate + N-(5-Phospho-D-ribosyl)anthranilate  (cytosol)
   Genes: WP_053378212.1 or WP_053382056.1

10. Phosphoribosylanthranilate isomerase (irreversible) (PRAIi), EC 5.3.1.24
   N-(5-Phospho-D-ribosyl)anthranilate -> 1-(2-Carboxyphenylamino)-1-deoxy-D-ribulose 5-phosphate  (cytosol)
   Genes: WP_053379835.1

11. Indole-3-glycerol-phosphate synthase (IGPS), EC 4.1.1.48
   1-(2-Carboxyphenylamino)-1-deoxy-D-ribulose 5-phosphate + H+ -> C'-(3-Indolyl)-glycerol 3-phosphate + CO2 + H2O  (cytosol)
   Genes: WP_053379837.1

12. Tryptophan synthase (indoleglycerol phosphate) (TRPS1), EC 4.2.1.20
   C'-(3-Indolyl)-glycerol 3-phosphate + L-Serine -> Glyceraldehyde 3-phosphate + H2O + L-Tryptophan  (cytosol)
   Genes: WP_053379834.1 and WP_053382055.1

13. Tryptophanase (L-tryptophan) (TRPAS2), EC 4.1.99.1
   H2O + L-Tryptophan <-> Indole + Ammonium + Pyruvate  (cytosol)
   Genes: WP_053378006.1

14. Tryptophan synthase (indole) (TRPS2), EC 4.2.1.20
   Indole + L-Serine -> H2O + L-Tryptophan  (cytosol)
   Genes: WP_053379834.1

15. Phenylalanine transaminase (PHETA1), EC 2.6.1.9
   2-Oxoglutarate + L-Phenylalanine <-> L-Glutamate + Phenylpyruvate  (cytosol)
   Genes: WP_053378226.1 or WP_053378281.1 or WP_053378753.1 or WP_053379634.1

16. Tyrosine transaminase (TYRTA), EC 2.6.1.1, 2.6.1.5, 2.6.1.57
   2-Oxoglutarate + L-Tyrosine <-> 3-(4-Hydroxyphenyl)pyruvate + L-Glutamate  (cytosol)
   Genes: WP_053378226.1 or WP_053378281.1 or WP_053379634.1

17. Chorismate mutase (CHORM), EC 5.4.99.5
   Chorismate -> Prephenate  (cytosol)
   Genes: WP_053378225.1 or WP_053378227.1

18. Prephenate dehydrogenase (PPND), EC 1.3.1.12
   NAD+ + Prephenate -> 3-(4-Hydroxyphenyl)pyruvate + CO2 + NADH  (cytosol)
   Genes: WP_083447670.1

19. Prephenate dehydratase (PPNDH), EC 4.2.1.91
   H+ + Prephenate -> CO2 + H2O + Phenylpyruvate  (cytosol)
   Genes: WP_053378225.1

20. Quinate dehydrogenase (QUINDH), EC 1.1.1.282
   NAD+ + Quinate <-> 3-Dehydroquinate + 2 H+ + NADH  (cytosol)
   Genes: WP_053381948.1

21. Indole 3 pyruvate decarboxylase (INDPYRD), EC 4.1.1.74
   H+ + Indolepyruvate <-> CO2 + Indole 3 acetaldehyde  (cytosol)
   Genes: WP_053380554.1

Genes: WP_053378212.1, WP_053382056.1, WP_053378087.1, WP_053379838.1, WP_053379839.1, WP_053378225.1, WP_053378227.1, WP_053379048.1, WP_053380790.1, WP_083447781.1, WP_053379654.1, WP_053379837.1, WP_053380554.1, WP_053378226.1, WP_053378281.1, WP_053378753.1, WP_053379634.1, WP_083447670.1, WP_053379835.1, WP_053378228.1, WP_053381948.1, WP_053378248.1, WP_053378006.1, WP_053379834.1, WP_053382055.1